A KEGG organism pathway
Organism: Antarcticibacterium flavum (Prokaryotes > Bacteria > Bacteroidota > Antarcticibacterium)
The steps and any description are KEGG's general ones. This genome's genes are matched to them by orthology.

Genes:
htpG (FHG64_15555): molecular chaperone HtpG [K04079]
FHG64_09790: tRNA-Met [K14230]
FHG64_12655: tRNA-Met [K14230]
FHG64_18745: tRNA-Met [K14230]
dnaK (FHG64_04305): molecular chaperone DnaK [K04043]
groL (FHG64_12540): chaperonin GroEL [K04077; EC 5.6.1.7]

Name of this pathway: Integrated stress response (ISR) signaling pathway - Antarcticibacterium flavum
KEGG pathway afla04156
Class: Cellular Processes > Cell growth and death
